Organism: Cardamine hirsuta
Source: MapMan bin assignment (PLAZA 5.0)

E1 subcomplex (3):
CARHR029290, CARHR001370, CARHR128690

Dihydrolipoamide acetyltransferase component E2 (2):
CARHR146820, CARHR033860

Dihydrolipoamide component E3 (2):
CARHR092220, CARHR222520

MapMan bin: Lipid metabolism > fatty acid biosynthesis > acetyl-CoA generation > plastidial pyruvate dehydrogenase complex
Identifier: 5.1.2.2
Parent bin: Lipid metabolism > fatty acid biosynthesis > acetyl-CoA generation
Child terms with annotated genes: Lipid metabolism > fatty acid biosynthesis > acetyl-CoA generation > plastidial pyruvate dehydrogenase complex > E1 pyruvate dehydrogenase subcomplex (3); Lipid metabolism > fatty acid biosynthesis > acetyl-CoA generation > plastidial pyruvate dehydrogenase complex > dihydrolipoamide acetyltransferase component E2 (2); Lipid metabolism > fatty acid biosynthesis > acetyl-CoA generation > plastidial pyruvate dehydrogenase complex > dihydrolipoamide dehydrogenase component E3 (2)
